1-deoxy-D-xylulose 5-phosphate biosynthesis in Hydrococcus rivularis NIES-593

Class: Metabolic intermediate biosynthesis. Proteins placed by automatic annotation (unreviewed entries).

Sub-pathway: 1-deoxy-D-xylulose 5-phosphate from D-glyceraldehyde 3-phosphate and pyruvate
Step 1 of 1: 1-deoxy-D-xylulose-5-phosphate synthase (EC 2.2.1.7). Genes: dxs (NIES593_11830, A0A1U7HGX6)
  D-glyceraldehyde 3-phosphate + pyruvate + H(+) = 1-deoxy-D-xylulose 5-phosphate + CO2 [RHEA:12605]
